KDO(2)-lipid A biosynthesis in Sulfitobacter sediminilitoris

Class: Glycolipid biosynthesis. Proteins placed by automatic annotation (unreviewed entries).

Other members. Genes: acpP (GV827_06255, A0A6P0C749)
